A KEGG organism pathway
Organism: Cytobacillus solani (Prokaryotes > Bacteria > Bacilli > Cytobacillus)
Genes are placed on KEGG's reference pathway by orthology. The organism may not use every step.
Only part of this genome's gene assignments is listed here.

Reactions:
Penicillin => 6-Aminopenicillanate. Penicillin + H2O <=> Carboxylate + 6-Aminopenicillanate (R02170, EC 3.5.1.11). Catalysed by penicillin G amidase: LIS82_14260.

Name of this pathway: Penicillin and cephalosporin biosynthesis - Cytobacillus solani
KEGG pathway csoa00311
Class: Metabolism > Biosynthesis of other secondary metabolites
